One subsystem of EMBL GEMs Ornithinibacillus halophilus IBRC M 10683, a genome-scale metabolic model of Ornithinibacillus halophilus IBRC M 10683: 6 reactions and 7 genes.
The model file names no subsystems; reactions are grouped by the subsystem or pathway that their identifiers have in BiGG, VMH, KEGG or MetaCyc, so a group may be only a fragment of its pathway.

reaction | equation | compartment | EC | gene rule | PMID
Alanine racemase | L-Alanine <=> D-Alanine | cytosol | 5.1.1.1 | WP_072890870.1 | -
L-alanine transaminase | 2-Oxoglutarate + L-Alanine <=> L-Glutamate + Pyruvate | cytosol | 2.6.1.2 | WP_072888631.1 | -
Aspartate transaminase | 2-Oxoglutarate + L-Aspartate <=> L-Glutamate + Oxaloacetate | cytosol | 2.6.1.1 | WP_072887298.1 or WP_072888631.1 | -
E L-alanine-alpha-keto acid aminotransferase | L-Alanine + Oxaloacetate <=> L-Aspartate + Pyruvate | cytosol | 2.6.1.12 | WP_072890314.1 | -
Asparagine synthase (glutamine-hydrolysing) | L-Aspartate + ATP + L-Glutamine + H2O => AMP + L-Asparagine + L-Glutamate + H+ + Diphosphate | cytosol | 6.3.5.4 | WP_072889513.1 or WP_072891822.1 | -
L-asparaginase | L-Asparagine + H2O => L-Aspartate + Ammonium | cytosol | 3.5.1.38 | WP_072887380.1 | -

Subsystem: Alanine and Aspartate Metabolism